One subsystem of KBase model GCF_000204415.1, a genome-scale metabolic model of Methanothrix soehngenii GP6: 5 reactions and 7 genes.
The model file names no subsystems; reactions are grouped by the subsystem or pathway that their identifiers have in BiGG, VMH, KEGG or MetaCyc, so a group may be only a fragment of its pathway.

- Glucose-1-phosphate + TTP <=> PPi + dTDPglucose in the cytosol. dTTP:alpha-D-glucose-1-phosphate thymidylyltransferase (EC 2.7.7.24), encoded by glmU and MCON_RS11015. KEGG R02328.
- dTDPglucose => H2O + dTDP-4-oxo-6-deoxy-D-glucose in the cytosol. dTDPglucose 4,6-hydro-lyase (EC 4.2.1.46), encoded by rfbB. KEGG R06513.
- dTDP-4-oxo-6-deoxy-D-glucose <=> dTDP-4-oxo-L-rhamnose in the cytosol. dTDP-4-dehydro-6-deoxy-D-glucose 3,5-epimerase (EC 5.1.3.13), encoded by MCON_RS02090 and MCON_RS11000. KEGG R06514.
- NADP + dTDP-rhamnose <=> NADPH + H+ + dTDP-4-oxo-L-rhamnose in the cytosol. dTDP-6-deoxy-L-mannose:NADP+ 4-oxidoreductase (EC 1.1.1.133), encoded by rfbD. KEGG R02777.
- H2O + Inositol 3-phosphate => Phosphate + L-Inositol in the cytosol. 1D-myo-Inositol 3-phosphate phosphohydrolase (EC 3.1.3.25), encoded by MCON_RS08890. KEGG R01187.

Subsystem: Streptomycin biosynthesis